# Glycerolipid metabolism - Sturnira hondurensis
KEGG pathway shon00561
Organism: Sturnira hondurensis (Eukaryotes > Animals > Mammals > Chiroptera)
Genes are placed on KEGG's reference pathway by orthology. The organism may not use every step.
Class: Metabolism > Lipid metabolism

[Triacylglycerol biosynthesis (module M00089, complete in this genome)]
1) sn-Glycerol 3-phosphate => 1-Acyl-sn-glycerol 3-phosphate. sn-Glycerol 3-phosphate + Acyl-CoA <=> 1-Acyl-sn-glycerol 3-phosphate + CoA (R00851, EC 2.3.1.15). Catalysed by glycerol-3-phosphate O-acyltransferase 1/2: GPAT2 (118994179), GPAM (118999418); glycerol-3-phosphate O-acyltransferase 3/4: GPAT3 (118979525), GPAT4 (118993201).
2) 1-Acyl-sn-glycerol 3-phosphate => Phosphatidate. Phosphatidate + CoA <=> 1-Acyl-sn-glycerol 3-phosphate + Acyl-CoA (R02241, EC 2.3.1.51). Catalysed by lysophosphatidate acyltransferase: AGPAT2 (118980181), AGPAT1 (118991457); lysocardiolipin and lysophospholipid acyltransferase: LCLAT1 (119001301); lysophospholipid acyltransferase 1/2: MBOAT1 (118981178), MBOAT2 (118988744); lysophosphatidic acid acyltransferase / lysophosphatidylinositol acyltransferase: AGPAT3 (118984874), AGPAT4 (118996118); lysophosphatidiate acyltransferase: AGPAT5 (118999041).
3) Phosphatidate => 1,2-Diacyl-sn-glycerol. Phosphatidate + H2O <=> 1,2-Diacyl-sn-glycerol + Orthophosphate (R02239, EC 3.1.3.4). Catalysed by phospholipid phosphatase: PLPP1 (118981721), PLPP2 (118984365), PLPP3 (118984948); phosphatidate phosphatase LPIN: LPIN3 (118985488), LPIN1 (118988772), LPIN2 (118997072); diacylglycerol diphosphate phosphatase / phosphatidate phosphatase: PLPP5 (118993175), PLPP4 (118996268).
4) 1,2-Diacyl-sn-glycerol => Triacylglycerol. Triacylglycerol + CoA <=> 1,2-Diacyl-sn-glycerol + Acyl-CoA (R02251, EC 2.3.1.20). Catalysed by diacylglycerol O-acyltransferase 1: DGAT1 (118988846); diacylglycerol O-acyltransferase 2: DGAT2 (118981593); 2-acylglycerol O-acyltransferase 3: MOGAT3 (118992845).

[Acylglycerol degradation (module M00098, complete in this genome)]
1) Triacylglycerol => 1,2-Diacyl-sn-glycerol. Triacylglycerol + H2O <=> 1,2-Diacyl-sn-glycerol + Fatty acid (R02250, EC 3.1.1.3). Catalysed by bile salt-stimulated lipase: CEL (118980305); pancreatic lipase-related protein 1: 118996278; pancreatic lipase-related protein 2: 118996277; pancreatic lipase-related protein 3: PNLIPRP3 (118999377); patatin-like phospholipase domain-containing protein 2: PNPLA2 (118982231); hepatic triacylglycerol lipase: LIPC (118992482); endothelial lipase: LIPG (118978580).
2) 1,2-Diacyl-sn-glycerol => 1-Acylglycerol. 1,2-Diacyl-sn-glycerol + H2O <=> 1-Acylglycerol + Fatty acid (R02687, EC 3.1.1.3). Catalysed by bile salt-stimulated lipase: CEL; pancreatic lipase-related protein 1: 118996278; pancreatic lipase-related protein 2: 118996277; pancreatic lipase-related protein 3: PNLIPRP3; patatin-like phospholipase domain-containing protein 2: PNPLA2; hepatic triacylglycerol lipase: LIPC; endothelial lipase: LIPG.
3) 1-Acylglycerol => Glycerol. 1-Acylglycerol + H2O <=> Glycerol + Fatty acid (R01351, EC 3.1.1.23). Catalysed by acylglycerol lipase: 118975866; abhydrolase domain-containing protein 16A: ABHD16A (118987571).

[Further reactions]
- Glycerol => sn-Glycerol 3-phosphate. ATP + Glycerol <=> ADP + sn-Glycerol 3-phosphate (R00847, EC 2.7.1.30). Catalysed by glycerol kinase: 118987050, GK2 (118990452).
- 1-Acylglycerol => 1-Acyl-sn-glycerol 3-phosphate. ATP + 1-Acylglycerol <=> ADP + 1-Acyl-sn-glycerol 3-phosphate (R02757, EC 2.7.1.94). Catalysed by acylglycerol kinase: AGK (118989071).
- 1-Acylglycerol => 1,2-Diacyl-sn-glycerol. Acyl-CoA + 1-Acylglycerol <=> CoA + 1,2-Diacyl-sn-glycerol (R03755, EC 2.3.1.22). Catalysed by 2-acylglycerol O-acyltransferase 3: MOGAT3; 2-acylglycerol O-acyltransferase 2: MOGAT2 (118981594); 2-acylglycerol O-acyltransferase 1: MOGAT1 (118975327); DGAT1/2-independent enzyme synthesizing storage lipids: TMEM68 (118974969).
- 1,2-Diacyl-sn-glycerol => Phosphatidate. ATP + 1,2-Diacyl-sn-glycerol <=> ADP + Phosphatidate (R02240, EC 2.7.1.107). Catalysed by diacylglycerol kinase (ATP): DGKG (118974178), DGKZ (118974535), DGKA (118975840), DGKK (118981039), DGKQ (118987980), 118989104, DGKB (118993757), DGKH (118996674), DGKD (118999132).
- Digalactosyl-diacylglycerol => 1,2-Diacyl-3-beta-D-galactosyl-sn-glycerol. Digalactosyl-diacylglycerol + H2O <=> 1,2-Diacyl-3-beta-D-galactosyl-sn-glycerol + D-Galactose (R04470, EC 3.2.1.22). Catalysed by alpha-galactosidase: GLA (118996679).
- Triacylglycerol => Fatty acid + 1,2-Diacyl-sn-glycerol. Glycerol + Fatty acid <=> Triacylglycerol (R01350, EC 3.1.1.34). Catalysed by lipoprotein lipase: LPL (118975028).
- 1-Acylglycerol => 1,2-Diacyl-sn-glycerol. 2,3-Dehydroacyl-CoA + 1-Acylglycerol <=> CoA + 1,2-Diacyl-sn-glycerol (R03756, EC 2.3.1.22). Catalysed by 2-acylglycerol O-acyltransferase 3: MOGAT3; 2-acylglycerol O-acyltransferase 2: MOGAT2; 2-acylglycerol O-acyltransferase 1: MOGAT1; DGAT1/2-independent enzyme synthesizing storage lipids: TMEM68.
- Glycerone => Glycerone phosphate. ATP + Glycerone <=> ADP + Glycerone phosphate (R01011, EC 2.7.1.29). Catalysed by triose/dihydroxyacetone kinase / FAD-AMP lyase (cyclizing): TKFC (118996904).
- Glycerol <=> D-Glyceraldehyde. Glycerol + NAD+ <=> D-Glyceraldehyde + NADH + H+ (R01036, EC 1.1.1.21). Catalysed by aldehyde reductase: AKR1B1 (118989130).
- D-Glyceraldehyde <=> D-Glycerate. D-Glyceraldehyde + NAD+ + H2O <=> D-Glycerate + NADH + H+ (R01752, EC 1.2.1.3). Catalysed by aldehyde dehydrogenase (NAD+): ALDH1B1 (118979740), 118981744, ALDH2 (118991102), ALDH3A2 (119002789); aldehyde dehydrogenase family 9 member A1: ALDH9A1 (118979265); aldehyde dehydrogenase family 7 member A1: ALDH7A1 (118974985).
- D-Glycerate => 2-Phospho-D-glycerate. D-Glycerate + ATP <=> 2-Phospho-D-glycerate + ADP (R08572, EC 2.7.1.165). Catalysed by glycerate 2-kinase: GLYCTK (118993368).
- Glycerol <=> D-Glyceraldehyde. Glycerol + NADP+ <=> D-Glyceraldehyde + NADPH + H+ (R01041, EC 1.1.1.2, 1.1.1.21). Catalysed by alcohol dehydrogenase (NADP+): AKR1A1 (118982441), 118988281; aldehyde reductase: AKR1B1.

[Modules complete in this genome]
- Acylglycerol degradation (M00098)
- Triacylglycerol biosynthesis (M00089)
